Organism: Corynebacterium oculi. Proteins placed by automatic annotation (unreviewed entries).

Sub-pathway: IMP from 5-formamido-1-(5-phospho-D-ribosyl)imidazole-4-carboxamide
Step 1 of 1: IMP cyclohydrolase (EC 3.5.4.10); phosphoribosylaminoimidazolecarboxamide formyltransferase (EC 2.1.2.3). Genes: purH (Cocul_01594, A0A0Q0Z2R0)
  IMP + H2O = 5-formamido-1-(5-phospho-D-ribosyl)imidazole-4-carboxamide [RHEA:18445]
  (6R)-10-formyltetrahydrofolate + 5-amino-1-(5-phospho-beta-D-ribosyl)imidazole-4-carboxamide = 5-formamido-1-(5-phospho-D-ribosyl)imidazole-4-carboxamide + (6S)-5,6,7,8-tetrahydrofolate [RHEA:22192]

Sub-pathway: N(1)-(5-phospho-D-ribosyl)glycinamide from 5-phospho-alpha-D-ribose 1-diphosphate
Step 1 of 2: amidophosphoribosyltransferase (EC 2.4.2.14). Genes: purF (Cocul_02047, A0A0Q0TW63)
  5-phospho-beta-D-ribosylamine + L-glutamate + diphosphate = 5-phospho-alpha-D-ribose 1-diphosphate + L-glutamine + H2O [RHEA:14905]
Step 2 of 2: phosphoribosylamine--glycine ligase (EC 6.3.4.13). Genes: purD (Cocul_02082, A0A0Q1A8L3)
  5-phospho-beta-D-ribosylamine + glycine + ATP = N(1)-(5-phospho-beta-D-ribosyl)glycinamide + ADP + phosphate + H(+) [RHEA:17453]

Sub-pathway: N(2)-formyl-N(1)-(5-phospho-D-ribosyl)glycinamide from N(1)-(5-phospho-D-ribosyl)glycinamide (10-formyl THF route)
Step 1 of 1: phosphoribosylglycinamide formyltransferase 1 (EC 2.1.2.2). Genes: purN (Cocul_01593, A0A0Q0UBC1)
  N(1)-(5-phospho-beta-D-ribosyl)glycinamide + (6R)-10-formyltetrahydrofolate = N(2)-formyl-N(1)-(5-phospho-beta-D-ribosyl)glycinamide + (6S)-5,6,7,8-tetrahydrofolate + H(+) [RHEA:15053]

Sub-pathway: 5-amino-1-(5-phospho-D-ribosyl)imidazole from N(2)-formyl-N(1)-(5-phospho-D-ribosyl)glycinamide
Step 1 of 2: phosphoribosylformylglycinamidine synthase (EC 6.3.5.3). Genes: purL (Cocul_02070, A0A0N8VZ73), purS (Cocul_02072, A0A0Q0U6Z3)
  N(2)-formyl-N(1)-(5-phospho-beta-D-ribosyl)glycinamide + L-glutamine + ATP + H2O = 2-formamido-N(1)-(5-O-phospho-beta-D-ribosyl)acetamidine + L-glutamate + ADP + phosphate + H(+) [RHEA:17129]
Step 1 of 2: phosphoribosylformylglycinamidine synthase (EC 6.3.5.3); glutaminase (EC 3.5.1.2). Genes: purQ (Cocul_02071, A0A0Q0YKU7)
  N(2)-formyl-N(1)-(5-phospho-beta-D-ribosyl)glycinamide + L-glutamine + ATP + H2O = 2-formamido-N(1)-(5-O-phospho-beta-D-ribosyl)acetamidine + L-glutamate + ADP + phosphate + H(+) [RHEA:17129]
  L-glutamine + H2O = L-glutamate + NH4(+) [RHEA:15889]
Step 2 of 2: phosphoribosylformylglycinamidine cyclo-ligase (EC 6.3.3.1). Genes: purM (Cocul_02046, A0A0N8VZ70)
  2-formamido-N(1)-(5-O-phospho-beta-D-ribosyl)acetamidine + ATP = 5-amino-1-(5-phospho-beta-D-ribosyl)imidazole + ADP + phosphate + H(+) [RHEA:23032]

Sub-pathway: 5-amino-1-(5-phospho-D-ribosyl)imidazole-4-carboxylate from 5-amino-1-(5-phospho-D-ribosyl)imidazole (N5-CAIR route)
Step 1 of 2: 5-(carboxyamino)imidazole ribonucleotide synthase (EC 6.3.4.18). Genes: purK (Cocul_00951, A0A0N8VZK5)
  5-amino-1-(5-phospho-beta-D-ribosyl)imidazole + hydrogencarbonate + ATP = 5-carboxyamino-1-(5-phospho-D-ribosyl)imidazole + ADP + phosphate + 2 H(+) [RHEA:19317]
Step 2 of 2: 5-(carboxyamino)imidazole ribonucleotide mutase (EC 5.4.99.18). Genes: purE (Cocul_00950, A0A0Q0TYF3)
  5-carboxyamino-1-(5-phospho-D-ribosyl)imidazole + H(+) = 5-amino-1-(5-phospho-D-ribosyl)imidazole-4-carboxylate [RHEA:13193]

Sub-pathway: 5-amino-1-(5-phospho-D-ribosyl)imidazole-4-carboxamide from 5-amino-1-(5-phospho-D-ribosyl)imidazole-4-carboxylate
Step 1 of 2: phosphoribosylaminoimidazolesuccinocarboxamide synthase (EC 6.3.2.6). Genes: purC (Cocul_02080, A0A0Q0YKV8)
  5-amino-1-(5-phospho-D-ribosyl)imidazole-4-carboxylate + L-aspartate + ATP = (2S)-2-[5-amino-1-(5-phospho-beta-D-ribosyl)imidazole-4-carboxamido]succinate + ADP + phosphate + 2 H(+) [RHEA:22628]
Step 2 of 2: adenylosuccinate lyase (EC 4.3.2.2). Genes: purB (Cocul_02081, A0A0Q0U6Z7)
  N(6)-(1,2-dicarboxyethyl)-AMP = fumarate + AMP [RHEA:16853]
  (2S)-2-[5-amino-1-(5-phospho-beta-D-ribosyl)imidazole-4-carboxamido]succinate = 5-amino-1-(5-phospho-beta-D-ribosyl)imidazole-4-carboxamide + fumarate [RHEA:23920]

Pathway: IMP biosynthesis via de novo pathway (purine metabolism) in Corynebacterium oculi.
